Oxidative phosphorylation in Soboliphyme baturini

Class: Energy metabolism. Proteins placed by automatic annotation (unreviewed entries).

Member: cytochrome-c oxidase (EC 7.1.1.9). Genes: COI (A7XKZ6), SBAD_LOCUS660 (A0A183IAL6), SBAD_LOCUS661 (A0A183IAL7)
  4 Fe(II)-[cytochrome c] + O2 + 8 H(+)(in) = 4 Fe(III)-[cytochrome c] + 2 H2O + 4 H(+)(out) [RHEA:11436]
Other members. Genes: SBAD_LOCUS1203 (A0A183IC59), SBAD_LOCUS1733 (A0A183IDN9)
